A KEGG organism pathway
Organism: Marinilactibacillus sp. 15R (Prokaryotes > Bacteria > Bacilli > Marinilactibacillus)
Projected from a reference pathway through KEGG orthologs, so not all of it need apply to this organism.

Genes:
BKP56_01880: DNA-directed RNA polymerase subunit beta [K03043; EC 2.7.7.6]
BKP56_01875: DNA-directed RNA polymerase subunit beta' [K03046; EC 2.7.7.6]
BKP56_01705: DNA-directed RNA polymerase subunit alpha [K03040; EC 2.7.7.6]
BKP56_08320: DNA-directed RNA polymerase subunit omega [K03060; EC 2.7.7.6]
BKP56_04670: DNA-directed RNA polymerase subunit delta [K03048]

Name of this pathway: RNA polymerase - Marinilactibacillus sp. 15R
KEGG pathway marr03020
Class: Genetic Information Processing > Transcription
